Pathway: Sulfur relay system - Streptomyces gobiensis
KEGG pathway sgob04122
Organism: Streptomyces gobiensis (Prokaryotes > Bacteria > Actinomycetota > Streptomyces)
The steps and any description are KEGG's general ones. This genome's genes are matched to them by orthology.
Class: Genetic Information Processing > Folding, sorting and degradation

[Interactions and regulation (reference wiring, genes placed by orthology)]
  test1122_03835 [iscS]/test1122_19865 [iscS] activates test1122_05750 [TST]/test1122_10785 [TST]/test1122_21710 [TST].
  test1122_07895 [moaD]/test1122_10465 [moaD]/test1122_10770 [moaD] binds moeZ.
  test1122_07895 [moaD]/test1122_10465 [moaD]/test1122_10770 [moaD] activates test1122_18550 [MOCS2B].
  test1122_03835 [iscS]/test1122_19865 [iscS] activates moeZ.

[Genes]
  test1122_03835: aminotransferase class V-fold PLP-dependent enzyme [K04487; EC 2.8.1.7]
  test1122_19865: cysteine desulfurase [K04487; EC 2.8.1.7]
  test1122_05750: sulfurtransferase [K01011; EC 2.8.1.1, 2.8.1.2]
  test1122_10785: sulfurtransferase [K01011; EC 2.8.1.1, 2.8.1.2]
  test1122_21710: sulfurtransferase [K01011; EC 2.8.1.1, 2.8.1.2]
  mnmA (test1122_19855): tRNA 2-thiouridine(34) synthase MnmA [K00566; EC 2.8.1.13]
  test1122_18550: molybdenum cofactor biosynthesis protein MoaE [K03635; EC 2.8.1.12]
  moaA (test1122_02205): GTP 3',8-cyclase MoaA [K03639; EC 4.1.99.22]
  test1122_07895: MoaD/ThiS family protein [K03636]
  test1122_10465: MoaD/ThiS family protein [K03636]
  test1122_10770: MoaD/ThiS family protein [K03636]
  moeZ (test1122_18440): adenylyltransferase/sulfurtransferase MoeZ [K21147; EC 2.7.7.80, 2.7.7.-, 2.8.1.11, 2.8.1.-]
  moaC (test1122_09290): cyclic pyranopterin monophosphate synthase MoaC [K03637; EC 4.6.1.17]
  thiS (test1122_03610): sulfur carrier protein ThiS [K03154]
  test1122_07890: cysteine synthase [K21148; EC 2.5.1.113]
  test1122_07900: M67 family metallopeptidase [K21140; EC 3.13.1.6]
